purine deoxyribonucleosides salvage

Organism: Prunus avium
Source: SweetcherryCyc enzyme list, placed on PMN pathways by enzyme name (computationally predicted pathway/genome database)

Reactions in order:
1. 2'-deoxyadenosine + ATP => H+ + dAMP + ADP (EC 2.7.1.74, 2.7.1.76, 2.7.1.145; DEOXYADENOSINE-KINASE-RXN)
   enzyme: 2'-deoxyadenosine kinase, encoded by PAV_SC0004999.1_G040.1.MK
2. ATP + dAMP => ADP + dADP (EC 2.7.4.13, 2.7.4.11; DEOXYADENYLATE-KINASE-RXN)
   no enzyme is linked to this step in the database
3. ATP + dADP => ADP + dATP (EC 2.7.4.6; DADPKIN-RXN)
   no enzyme is linked to this step in the database
4. 2'-deoxyguanosine + ATP => H+ + dGMP + ADP (EC 2.7.1.74, 2.7.1.113, 2.7.1.145; DEOXYGUANOSINE-KINASE-RXN)
   enzyme: 2'-deoxyguanosine kinase, encoded by PAV_SC0004999.1_G040.1.MK
5. ATP + dGMP <=> ADP + dGDP (EC 2.7.4.13, 2.7.4.12; GMKALT-RXN)
   no enzyme is linked to this step in the database
6. ATP + dGDP => ADP + dGTP (EC 2.7.4.6; DGDPKIN-RXN)
   no enzyme is linked to this step in the database

Genes (1): DNK

Identifier: PWY-7224
Pathway class: Metabolic Clusters; Purine Nucleotide Salvage
Evidence in the reference record: experimental

Summary (from the reference record of this pathway):
General Background Deoxyribonucleotides are synthesised de novo at the diphosphate level through reduction of the 2’-hydroxyl group of the corresponding ribonucleotides (see adenosine deoxyribonucleotides de novo biosynthesis II and guanosine deoxyribonucleotides de novo biosynthesis II). This reduction is mediated by the key enzyme ribonucleoside-diphosphate reductase. The de novo synthesis of ribonucleotides is very expensive, and organisms have adapted to salvage potential precursors from their environment. Since nucleotides can not be imported into the cell due to the negative charge of the phosphate groups, salvage is limited to free bases and nucleosides. Salvage is very important for many types of organisms and cells. It has been shown that in quiescent or terminally differentiated mammalian cells, resting in the G0 phase, ribonucleotide reductase is not produced due to a block during transcription and the cells rely on salvage for deoxyribonucleotides for DNA repair [PMID 3044582, 1696835]. Similarly, the salvage pathway is the sole provider of deoxyribonucleotides to be used in DNA repair or mitochondrial DNA replication in G1 cells. The deoxyribonucleosides enter through the cell membrane by facilitated diffusion via a low affinity, high capacity, non-concentrative nucleoside carrier protein with a wide specificity, possessed by almost all animal cells [PMID 3048401]. The next step in the salvage pathway is the phosphorylation of the nucleosides to monophosphates. Once phosphorylation occurs, the nucleotides are trapped intracellularly due to their negative charge. About This Pathway The salvage of purine deoxynucleosides to deoxynucleotides is common, but not universal. For example, the yeast Saccharomyces cerevisiae does not have the enzymes that phosphorylate purine deoxynucleosides to deoxynucleoside monophopsphates, and thus is not able to utilize this salvage pathway. Mammalian cells contain four principal nucleoside kinase salvage enzymes, namely deoxycytidine kinase (DCK, EC 2.7.1.74), thymidine kinases 1 and 2 (TK1 and TK2, EC 2.7.1.21), and deoxyguanosine kinase (DGUOK, EC 2.7.1.113). In addition, adenosine kinase (ADK, EC 2.7.1.20) should also be considered a deoxyribonucleoside salvage enzyme, because it is can phosphorylate 2'-deoxyadenosine, although with much lower efficiency that the other enzymes [PMID 7494863]. The phosphorylation of purine deoxyribonucleosides in mammalian cells is mediated predominantly by two of these enzymes, the cytosolic deoxycytidine kinase (DCK) and the mitochondrial deoxyguanosine kinase (DGUOK). The mitochondrial deoxyguanosine kinase is responsible for phosphorylation of purine deoxyribonucleosides in the mitochondrial matrix. It phosphorylate 2'-deoxyguanosine and 2'-deoxyinosine with high affinity (Km < 25 μM) and 2'-deoxyadenosine with lower affinity (Km > 60 μM) [PMID 6295492]. Despite of its name, deoxycytidine kinase catalyzes the phosphorylation of not only 2'-deoxycytidine but also 2'-deoxyadenosine and 2'-deoxyguanosine [PMID 3030413, 7494863]. The enzyme can utilize either ATP or UTP as phosphoryl donors, and based on comparison of in vitro kinetic data of cytarabine phosphorylation by both compounds it has been suggested that UTP is the in vivo relevant donor [PMID 2021937, 1406603]. While there do not appear to exist dedicated enzymes that catalyze the phosphorylation of deoxyribonucleoside 5'-monophosphates to the diphosphate form, the enzymes that catalyze the phosphorylation of ribonucleoside monophosphates, namely adenylate kinase (EC 2.7.4.3) and guanylate kinase (EC 2.7.4.8), appear to also catalyze the reaction with the deoxynucleotides in all species studied so far [PMID 11008000]. Once the diphosphate forms are generated, they are phosphorylated to the triphosphate forms by the broad-substrate range nucleoside-diphosphate kinase (EC 2.7.4.6) [PMID 1659321, 12009894].
